Glyoxylate cycle in Flavobacterium petrolei

Class: Carbohydrate metabolism. Proteins placed by automatic annotation (unreviewed entries).

Sub-pathway: (S)-malate from isocitrate
Step 2 of 2: malate synthase (EC 2.3.3.9). Genes: aceB (DR871_003110, A0A482TP24)
  glyoxylate + acetyl-CoA + H2O = (S)-malate + CoA + H(+) [RHEA:18181]
